A KEGG organism pathway
Organism: Propionibacterium freudenreichii subsp. shermanii CIRM-BIA1 (Prokaryotes > Bacteria > Actinomycetota > Propionibacterium)
The steps and any description are KEGG's general ones. This genome's genes are matched to them by orthology.

Reaction sequence 1 (genes listed for only part of it):
1. CO2 + D-Ribulose 1,5-bisphosphate => 3-Phospho-D-glycerate. Reaction R00024. No gene is listed for this step.
2. 3-Phospho-D-glycerate => 3-Phospho-D-glyceroyl phosphate. ATP + 3-Phospho-D-glycerate <=> ADP + 3-Phospho-D-glyceroyl phosphate (R01512, EC 2.7.2.3). Catalysed by phosphoglycerate kinase: pgk (PFREUD_15120).
3. 3-Phospho-D-glyceroyl phosphate => D-Glyceraldehyde 3-phosphate. D-Glyceraldehyde 3-phosphate + Orthophosphate + NAD+ <=> 3-Phospho-D-glyceroyl phosphate + NADH + H+ (R01061, EC 1.2.1.12). Catalysed by glyceraldehyde 3-phosphate dehydrogenase (phosphorylating): gap (PFREUD_15130).
4. D-Glyceraldehyde 3-phosphate <=> Glycerone phosphate (R01015, EC 5.3.1.1). Catalysed by triosephosphate isomerase (TIM): tpi1 (PFREUD_15110).
5. D-Glyceraldehyde 3-phosphate + Glycerone phosphate => D-Fructose 1,6-bisphosphate. D-Fructose 1,6-bisphosphate <=> Glycerone phosphate + D-Glyceraldehyde 3-phosphate (R01068, EC 4.1.2.13). Catalysed by fructose-bisphosphate aldolase, class I: fba2 (PFREUD_23890); fructose-bisphosphate aldolase, class II: fba1 (PFREUD_19150).
6. D-Fructose 1,6-bisphosphate => D-Fructose 6-phosphate. Reaction R00762. No gene is listed for this step.
7. D-Fructose 6-phosphate + D-Glyceraldehyde 3-phosphate <=> D-Erythrose 4-phosphate + D-Xylulose 5-phosphate (R01067, EC 2.2.1.1). Catalysed by transketolase: tkt (PFREUD_22360).
8. D-Erythrose 4-phosphate + Glycerone phosphate => Sedoheptulose 1,7-bisphosphate. Sedoheptulose 1,7-bisphosphate <=> Glycerone phosphate + D-Erythrose 4-phosphate (R01829, EC 4.1.2.13). Catalysed by fructose-bisphosphate aldolase, class I: fba2; fructose-bisphosphate aldolase, class II: fba1.
9. From the product of step 7: D-Erythrose 4-phosphate + D-Fructose 6-phosphate => Sedoheptulose 7-phosphate + D-Glyceraldehyde 3-phosphate. Sedoheptulose 7-phosphate + D-Glyceraldehyde 3-phosphate <=> D-Erythrose 4-phosphate + D-Fructose 6-phosphate (R08575, EC 2.2.1.2). Catalysed by transaldolase: tal1 (PFREUD_04970), tal2 (PFREUD_19040).
10. From the product of step 8: Sedoheptulose 1,7-bisphosphate => Sedoheptulose 7-phosphate. Reaction R01845. No gene is listed for this step.
11. Sedoheptulose 7-phosphate + D-Glyceraldehyde 3-phosphate <=> D-Ribose 5-phosphate + D-Xylulose 5-phosphate (R01641, EC 2.2.1.1). Catalysed by transketolase: tkt.
12. D-Ribose 5-phosphate <=> D-Ribulose 5-phosphate (R01056, EC 5.3.1.6). Catalysed by ribose 5-phosphate isomerase B: rpiB3 (PFREUD_21660), rpiB2 (PFREUD_22430), rpiB1 (PFREUD_22870).
13. From the product of step 11: D-Xylulose 5-phosphate => D-Ribulose 5-phosphate. D-Ribulose 5-phosphate <=> D-Xylulose 5-phosphate (R01529, EC 5.1.3.1). Catalysed by ribulose-phosphate 3-epimerase: rpe (PFREUD_11370).
14. D-Ribulose 5-phosphate => D-Ribulose 1,5-bisphosphate. Reaction R01523. No gene is listed for this step.

Further reactions:
- Oxaloacetate => (S)-Malate. (S)-Malate + NAD+ <=> Oxaloacetate + NADH + H+ (R00342, EC 1.1.1.37). Catalysed by malate dehydrogenase: mdh (PFREUD_06860).
- Pyruvate => Phosphoenolpyruvate. ATP + Pyruvate + Orthophosphate <=> AMP + Phosphoenolpyruvate + Diphosphate (R00206, EC 2.7.9.1). Catalysed by pyruvate, orthophosphate dikinase: ppdk (PFREUD_03230).

Name of this pathway: Carbon fixation in photosynthetic organisms - Propionibacterium freudenreichii subsp. shermanii CIRM-BIA1
KEGG pathway pfr00710
Class: Metabolism > Energy metabolism
